Nicotinate and nicotinamide metabolism - Marinovum algicola
KEGG pathway malg00760
Organism: Marinovum algicola (Prokaryotes > Bacteria > Alphaproteobacteria > Marinovum)
Projected from a reference pathway through KEGG orthologs, so not all of it need apply to this organism.
Class: Metabolism > Metabolism of cofactors and vitamins

[NAD biosynthesis, aspartate => quinolinate => NAD (module M00115, complete in this genome)]
Step 1: L-Aspartate => Iminoaspartate. L-Aspartate + Oxygen <=> Iminoaspartate + Hydrogen peroxide (R00481, EC 1.4.3.16). Catalysed by L-aspartate oxidase: MALG_03672, MALG_00031. Alternatively: L-Aspartate + NAD+ <=> Iminoaspartate + NADH + H+ (R07410, EC 1.4.1.21). Catalysed by aspartate dehydrogenase: MALG_04776. Alternatively: L-Aspartate + NADP+ <=> Iminoaspartate + NADPH + H+ (R07407, EC 1.4.1.21). Catalysed by aspartate dehydrogenase: MALG_04776.
Step 2: Iminoaspartate => Quinolinate. Quinolinate + 2 H2O + Orthophosphate <=> Iminoaspartate + Glycerone phosphate (R04292, EC 2.5.1.72). Catalysed by quinolinate synthase: MALG_03673, MALG_00030.
Step 3: Quinolinate => Nicotinate D-ribonucleotide. Nicotinate D-ribonucleotide + Diphosphate + CO2 <=> Quinolinate + 5-Phospho-alpha-D-ribose 1-diphosphate (R03348, EC 2.4.2.19). Catalysed by nicotinate-nucleotide pyrophosphorylase (carboxylating): MALG_03671, MALG_00032.
Step 4: Nicotinate D-ribonucleotide <=> Deamino-NAD+. ATP + Nicotinate D-ribonucleotide <=> Diphosphate + Deamino-NAD+ (R03005, EC 2.7.7.18). Catalysed by nicotinate-nucleotide adenylyltransferase: MALG_02692.
Step 5: Deamino-NAD+ => NAD+. ATP + Deamino-NAD+ + Ammonia <=> AMP + Diphosphate + NAD+ (R00189, EC 6.3.1.5). Catalysed by NAD+ synthase: MALG_00575.

[Further reactions]
  Maleic acid <=> Fumarate (R01087, EC 5.2.1.1). Catalysed by maleate isomerase: MALG_04113, MALG_00800.
  Succinate semialdehyde => Succinate. Succinate semialdehyde + NAD+ + H2O <=> Succinate + NADH + H+ (R00713, EC 1.2.1.16). Catalysed by succinate-semialdehyde dehydrogenase / glutarate-semialdehyde dehydrogenase: MALG_04329, MALG_04567, MALG_01138, MALG_00951, MALG_02604.
  Succinate semialdehyde => Succinate. Succinate semialdehyde + NADP+ + H2O <=> Succinate + NADPH + H+ (R00714, EC 1.2.1.16, 1.2.1.79). Catalysed by succinate-semialdehyde dehydrogenase / glutarate-semialdehyde dehydrogenase: MALG_04329, MALG_04567, MALG_01138, MALG_00951, MALG_02604.
  Nicotinate D-ribonucleotide <=> Nicotinate. Nicotinate D-ribonucleotide + Diphosphate + ADP + Orthophosphate <=> Nicotinate + 5-Phospho-alpha-D-ribose 1-diphosphate + ATP + H2O + H+ (R01724, EC 6.3.4.21). Catalysed by nicotinate phosphoribosyltransferase: MALG_03471.
  Nicotinate D-ribonucleotide => Nicotinate D-ribonucleoside. Nicotinate D-ribonucleotide + H2O <=> Nicotinate D-ribonucleoside + Orthophosphate (R03346, EC 3.1.3.5). Catalysed by 5'/3'-nucleotidase: MALG_02322; 5'-nucleotidase / UDP-sugar diphosphatase: MALG_02623.
  Nicotinate D-ribonucleoside <=> Nicotinate. Nicotinate D-ribonucleoside + Orthophosphate <=> Nicotinate + alpha-D-Ribose 1-phosphate + H+ (R02295, EC 2.4.2.1). Catalysed by purine-nucleoside phosphorylase: MALG_02727.
  Deamino-NAD+ => Nicotinate D-ribonucleotide. Deamino-NAD+ + H2O <=> AMP + Nicotinate D-ribonucleotide (R03004, EC 3.6.1.22, 3.6.1.9). Catalysed by NAD+ diphosphatase: MALG_03137; nucleoside triphosphate diphosphatase: MALG_01377.
  Nicotinamide => Nicotinate. Nicotinamide + H2O <=> Nicotinate + Ammonia (R01268, EC 3.5.1.19). Catalysed by nicotinamidase/pyrazinamidase: MALG_03472.
  NAD+ => Nicotinamide D-ribonucleotide. NAD+ + H2O <=> AMP + Nicotinamide D-ribonucleotide (R00103, EC 3.6.1.22, 3.6.1.9). Catalysed by NAD+ diphosphatase: MALG_03137; nucleoside triphosphate diphosphatase: MALG_01377.
  Nicotinamide D-ribonucleotide <=> NAD+. ATP + Nicotinamide D-ribonucleotide <=> Diphosphate + NAD+ (R00137, EC 2.7.7.18). Catalysed by nicotinate-nucleotide adenylyltransferase: MALG_02692.
  NAD+ => NADP+. ATP + NAD+ <=> ADP + NADP+ (R00104, EC 2.7.1.23). Catalysed by NAD+ kinase: MALG_00678.
  NAD+ => Nicotinamide. NAD+ + Histone N6-acetyl-L-lysine + H2O <=> Nicotinamide + Histone-L-lysine + O-Acetyl-ADP-ribose + H+ (R10633, EC 2.3.1.286). Catalysed by NAD-dependent protein deacetylase/lipoamidase: MALG_00826.
  NAD+ => Nicotinamide. NAD+ + Protein N6-acetyl-L-lysine + H2O <=> Nicotinamide + Protein lysine + O-Acetyl-ADP-ribose + H+ (R10634, EC 2.3.1.286). Catalysed by NAD-dependent protein deacetylase/lipoamidase: MALG_00826.
  NAD+ <=> NADP+. NADPH + NAD+ + H+ <=> NADP+ + NADH + H+ (R13176, EC 7.1.1.1). Catalysed by proton-translocating NAD(P)+ transhydrogenase subunit alpha: MALG_02399; proton-translocating NAD(P)+ transhydrogenase subunit beta: MALG_02398.
  Nicotinamide D-ribonucleotide => Nicotinate D-ribonucleotide. Nicotinamide D-ribonucleotide + H2O <=> Nicotinate D-ribonucleotide + Ammonia (R02322, EC 3.5.1.42). Catalysed by nicotinamide-nucleotide amidase: MALG_01443.
  Nicotinamide D-ribonucleotide => Nicotinamide-beta-riboside. Nicotinamide D-ribonucleotide + H2O <=> Nicotinamide-beta-riboside + Orthophosphate (R02323, EC 3.1.3.5). Catalysed by 5'/3'-nucleotidase: MALG_02322; 5'-nucleotidase / UDP-sugar diphosphatase: MALG_02623.
  Nicotinamide-beta-riboside <=> Nicotinamide. Nicotinamide-beta-riboside + Orthophosphate <=> Nicotinamide + alpha-D-Ribose 1-phosphate (R02294, EC 2.4.2.1). Catalysed by purine-nucleoside phosphorylase: MALG_02727.

[Modules complete in this genome]
  NAD biosynthesis, aspartate => quinolinate => NAD (M00115)
